# Pyrimidine metabolism - Carassius auratus (goldfish)
KEGG pathway caua00240
Organism: Carassius auratus (goldfish) (Eukaryotes > Animals > Fishes > Cypriniformes)
The steps and any description are KEGG's general ones. This genome's genes are matched to them by orthology.
Class: Metabolism > Nucleotide metabolism

Pyrimidine degradation, uracil => beta-alanine, thymine => 3-aminoisobutanoate (module M00046, complete in this genome)
1. Uracil <=> 5,6-Dihydrouracil. 5,6-Dihydrouracil + NADP+ <=> Uracil + NADPH + H+ (R00978, EC 1.3.1.2). Catalysed by dihydropyrimidine dehydrogenase (NADP+): 113093832, dpydb (113115806), 113045497, 113045498.
2. 5,6-Dihydrouracil <=> 3-Ureidopropionate. 5,6-Dihydrouracil + H2O <=> 3-Ureidopropionate (R02269, EC 3.5.2.2). Catalysed by dihydropyrimidinase: 113072951, dpys (113059235).
3. 3-Ureidopropionate => beta-Alanine. 3-Ureidopropionate + H2O <=> beta-Alanine + CO2 + Ammonia (R00905, EC 3.5.1.6). Catalysed by beta-ureidopropionase: 113107489, 113107698, 113096337.
4. New starting compound: Thymine <=> (R)-5,6-Dihydrothymine. (R)-5,6-Dihydrothymine + NADP+ <=> Thymine + NADPH + H+ (R01415, EC 1.3.1.2). Catalysed by dihydropyrimidine dehydrogenase (NADP+): 113093832, dpydb, 113045497, 113045498.
5. (R)-5,6-Dihydrothymine <=> (R)-3-Ureidoisobutyrate. (R)-5,6-Dihydrothymine + H2O <=> (R)-3-Ureidoisobutyrate (R03055, EC 3.5.2.2). Catalysed by dihydropyrimidinase: 113072951, dpys.
6. (R)-3-Ureidoisobutyrate => (R)-3-Amino-2-methylpropanoate. (R)-3-Ureidoisobutyrate + H2O <=> (R)-3-Amino-2-methylpropanoate + CO2 + Ammonia (R04666, EC 3.5.1.6). Catalysed by beta-ureidopropionase: 113107489, 113107698, 113096337.

Pyrimidine deoxyribonucleotide biosynthesis, UDP => dTTP (module M00938, complete in this genome)
1. UDP => dUDP. dUDP + Thioredoxin disulfide + H2O <=> Thioredoxin + UDP (R02018, EC 1.17.4.1). Catalysed by ribonucleoside-diphosphate reductase subunit M1: rrm1 (113064032), 113038442; ribonucleoside-diphosphate reductase subunit M2: 113091880, rrm2b (113119456), 113120871, 113063116, 113063130.
2. dUDP <=> dUTP. ATP + dUDP <=> ADP + dUTP (R02331, EC 2.7.4.6). Catalysed by nucleoside-diphosphate kinase: 113091783, nme4 (113067611), 113067635, 113056076, 113068434, 113121045, 113121110, 113043634, 113050577, nme7 (113050594), 113073839, 113046901, 113112093; adenylate/nucleoside-diphosphate kinase: ak9 (113120804).
3. dUTP => dUMP. dUTP + H2O <=> dUMP + Diphosphate (R02100, EC 3.6.1.23). Catalysed by dUTP diphosphatase: dut (113118041).
4. dUMP => dTMP. dUMP + 5,10-Methylenetetrahydrofolate <=> Dihydrofolate + dTMP (R02101, EC 2.1.1.45). Catalysed by thymidylate synthase: tyms (113106410).
5. dTMP => dTDP. ATP + dTMP <=> ADP + dTDP (R02094, EC 2.7.4.9). Catalysed by dTMP kinase: 113050634, dtymk (113098788).
6. dTDP <=> dTTP. ATP + dTDP <=> ADP + dTTP (R02093, EC 2.7.4.6). Catalysed by nucleoside-diphosphate kinase: 113091783, nme4, 113067635, 113056076, 113068434, 113121045, 113121110, 113043634, 113050577, nme7, 113073839, 113046901, 113112093; adenylate/nucleoside-diphosphate kinase: ak9.

Pyrimidine ribonucleotide biosynthesis, UMP => UDP/UTP,CDP/CTP (module M00052, complete in this genome)
1. UMP <=> UDP. ATP + UMP <=> ADP + UDP (R00158, EC 2.7.4.14). Catalysed by UMP-CMP kinase: 113038039, cmpk1 (113046067); UMP-CMP kinase 2, mitochondrial: 113060575, 113083470, cmpk2 (113117283).
2. UDP <=> UTP. ATP + UDP <=> ADP + UTP (R00156, EC 2.7.4.6). Catalysed by nucleoside-diphosphate kinase: 113091783, nme4, 113067635, 113056076, 113068434, 113121045, 113121110, 113043634, 113050577, nme7, 113073839, 113046901, 113112093; adenylate/nucleoside-diphosphate kinase: ak9.
3. UTP => CTP. ATP + UTP + Ammonia <=> ADP + Orthophosphate + CTP (R00571, EC 6.3.4.2). Catalysed by CTP synthase: 113119073, 113068333, 113116002, 113059316, 113059527. Alternatively: ATP + UTP + L-Glutamine + H2O <=> ADP + Orthophosphate + CTP + L-Glutamate (R00573, EC 6.3.4.2). Catalysed by CTP synthase: 113119073, 113068333, 113116002, 113059316, 113059527.
4. CTP <=> CDP. ATP + CDP <=> ADP + CTP (R00570, EC 2.7.4.6). Catalysed by nucleoside-diphosphate kinase: 113091783, nme4, 113067635, 113056076, 113068434, 113121045, 113121110, 113043634, 113050577, nme7, 113073839, 113046901, 113112093; adenylate/nucleoside-diphosphate kinase: ak9.

Deoxyribonucleotide biosynthesis, ADP/GDP/CDP/UDP => dATP/dGTP/dCTP/dUTP (module M00053, complete in this genome)
1. ADP => dADP. dADP + Thioredoxin disulfide + H2O <=> Thioredoxin + ADP (R02017, EC 1.17.4.1). Catalysed by ribonucleoside-diphosphate reductase subunit M1: rrm1, 113038442; ribonucleoside-diphosphate reductase subunit M2: 113091880, rrm2b, 113120871, 113063116, 113063130.
2. dADP => dATP. ATP + dADP <=> ADP + dATP (R01137, EC 2.7.4.6). Catalysed by nucleoside-diphosphate kinase: 113091783, nme4, 113067635, 113056076, 113068434, 113121045, 113121110, 113043634, 113050577, nme7, 113073839, 113046901, 113112093; adenylate/nucleoside-diphosphate kinase: ak9.
3. New starting compound: GDP => dGDP. dGDP + Thioredoxin disulfide + H2O <=> GDP + Thioredoxin (R02019, EC 1.17.4.1). Catalysed by ribonucleoside-diphosphate reductase subunit M1: rrm1, 113038442; ribonucleoside-diphosphate reductase subunit M2: 113091880, rrm2b, 113120871, 113063116, 113063130.
4. dGDP => dGTP. ATP + dGDP <=> ADP + dGTP (R01857, EC 2.7.4.6). Catalysed by nucleoside-diphosphate kinase: 113091783, nme4, 113067635, 113056076, 113068434, 113121045, 113121110, 113043634, 113050577, nme7, 113073839, 113046901, 113112093; adenylate/nucleoside-diphosphate kinase: ak9.
5. New starting compound: CDP => dCDP. dCDP + Thioredoxin disulfide + H2O <=> Thioredoxin + CDP (R02024, EC 1.17.4.1). Catalysed by ribonucleoside-diphosphate reductase subunit M1: rrm1, 113038442; ribonucleoside-diphosphate reductase subunit M2: 113091880, rrm2b, 113120871, 113063116, 113063130.
6. dCDP <=> dCTP. ATP + dCDP <=> ADP + dCTP (R02326, EC 2.7.4.6). Catalysed by nucleoside-diphosphate kinase: 113091783, nme4, 113067635, 113056076, 113068434, 113121045, 113121110, 113043634, 113050577, nme7, 113073839, 113046901, 113112093; adenylate/nucleoside-diphosphate kinase: ak9.
7. New starting compound: UDP => dUDP. Reaction R02018 (rrm1, 113038442, 113091880, rrm2b, 113120871, 113063116, 113063130), as in step 1 of module M00938.
8. dUDP <=> dUTP. Reaction R02331 (113091783, nme4, 113067635, 113056076, 113068434, 113121045, 113121110, 113043634, 113050577, nme7, 113073839, 113046901, 113112093, ak9), as in step 2 of module M00938.

De novo pyrimidine biosynthesis, glutamine (+ PRPP) => UMP (module M00051, partly present)
1. L-Glutamine => Carbamoyl phosphate. 2 ATP + L-Glutamine + HCO3- + H2O <=> 2 ADP + Orthophosphate + L-Glutamate + Carbamoyl phosphate (R00575, EC 6.3.5.5). Catalysed by carbamoyl-phosphate synthase / aspartate carbamoyltransferase / dihydroorotase: 113120429, 113051032.
2. Carbamoyl phosphate => N-Carbamoyl-L-aspartate. Carbamoyl phosphate + L-Aspartate <=> Orthophosphate + N-Carbamoyl-L-aspartate (R01397, EC 2.1.3.2). Catalysed by carbamoyl-phosphate synthase / aspartate carbamoyltransferase / dihydroorotase: 113120429, 113051032.
3. N-Carbamoyl-L-aspartate <=> (S)-Dihydroorotate. (S)-Dihydroorotate + H2O <=> N-Carbamoyl-L-aspartate (R01993, EC 3.5.2.3). Catalysed by carbamoyl-phosphate synthase / aspartate carbamoyltransferase / dihydroorotase: 113120429, 113051032.
4. (S)-Dihydroorotate <=> Orotate. (S)-Dihydroorotate + Quinone <=> Orotate + Hydroquinone (R01868, EC 1.3.5.2). Catalysed by dihydroorotate dehydrogenase: dhodh (113106378).
5. Orotate + 5-Phospho-alpha-D-ribose 1-diphosphate <=> Orotidine 5'-phosphate. Orotidine 5'-phosphate + Diphosphate <=> Orotate + 5-Phospho-alpha-D-ribose 1-diphosphate (R01870, EC 2.4.2.10). Catalysed by uridine monophosphate synthetase: 113108750, 113053587.
6. Orotidine 5'-phosphate => UMP. Orotidine 5'-phosphate <=> UMP + CO2 (R00965, EC 4.1.1.23). Catalysed by uridine monophosphate synthetase: 113108750, 113053587.

Further reactions
* UMP => Uridine. UMP + H2O <=> Uridine + Orthophosphate (R00963, EC 3.1.3.5). Catalysed by 5'-nucleotidase: nt5c1aa (113091854), 113092332, 113106439, 113112628, 113054125, 113119465, 113119483, 113067078, 113121117, 113121195, 113056830, 113056907, 113069280, 113044415, 113097418, 113097420, 113109698, 113063383, nt5c1ab (113117104), 113088915, nt5m (113112052); 5'-nucleotidase: 113037735, nt5e (113063491).
* Uridine => UMP. ATP + Uridine <=> ADP + UMP (R00964, EC 2.7.1.48). Catalysed by uridine kinase: uckl1b (113041058), 113075738, uck2a (113107226), uckl1a (113107664), 113069933, 113051035, 113070287, 113071143, 113084140, 113038633, uck1 (113064436), uck2b (113046050).
* Uracil <=> Pseudouridine 5'-phosphate. Uracil + D-Ribose 5-phosphate <=> Pseudouridine 5'-phosphate + H2O (R01055, EC 4.2.1.70). Catalysed by pseudouridylate synthase / pseudouridine kinase: zgc:136858 (113043318).
* Uridine => UMP. UTP + Uridine <=> UDP + UMP (R00967). Catalysed by uridine kinase: uckl1b, 113075738, uck2a, uckl1a, 113069933, 113051035, 113070287, 113071143, 113084140, 113038633, uck1, uck2b.
* Uridine => UMP. GTP + Uridine <=> GDP + UMP (R00968, EC 2.7.1.48). Catalysed by uridine kinase: uckl1b, 113075738, uck2a, uckl1a, 113069933, 113051035, 113070287, 113071143, 113084140, 113038633, uck1, uck2b.
* Uridine => UMP. ITP + Uridine <=> IDP + UMP (R00970). Catalysed by uridine kinase: uckl1b, 113075738, uck2a, uckl1a, 113069933, 113051035, 113070287, 113071143, 113084140, 113038633, uck1, uck2b.
* Uridine <=> Uracil. Uridine + Orthophosphate <=> Uracil + alpha-D-Ribose 1-phosphate (R01876, EC 2.4.2.3). Catalysed by uridine phosphorylase: 113116310, upp2 (113053284), upp1 (113059899).
* Uridine => UMP. dGTP + Uridine <=> dGDP + UMP (R01880). Catalysed by uridine kinase: uckl1b, 113075738, uck2a, uckl1a, 113069933, 113051035, 113070287, 113071143, 113084140, 113038633, uck1, uck2b.
* Uridine => UMP. dTTP + Uridine <=> dTDP + UMP (R02097). Catalysed by uridine kinase: uckl1b, 113075738, uck2a, uckl1a, 113069933, 113051035, 113070287, 113071143, 113084140, 113038633, uck1, uck2b.
* Uridine => UMP. dCTP + Uridine <=> dCDP + UMP (R02327). Catalysed by uridine kinase: uckl1b, 113075738, uck2a, uckl1a, 113069933, 113051035, 113070287, 113071143, 113084140, 113038633, uck1, uck2b.
* Uridine => UMP. dUTP + Uridine <=> dUDP + UMP (R02332). Catalysed by uridine kinase: uckl1b, 113075738, uck2a, uckl1a, 113069933, 113051035, 113070287, 113071143, 113084140, 113038633, uck1, uck2b.
* UDP => UMP. UDP + H2O <=> UMP + Orthophosphate (R00155, EC 3.6.1.5, 3.6.1.6). Catalysed by apyrase: 113060097, entpd1 (113076924), entpd8 (113095378), 113050429, entpd3 (113116178), 113111587; ectonucleoside triphosphate diphosphohydrolase 5/6: 113060525, 113077291, entpd5b (113094116), 113094553, 113117077, entpd6 (113117199); soluble calcium-activated nucleotidase 1: cant1a (113047564), 113055551, 113055558, 113111285, 113053115; ectonucleoside triphosphate diphosphohydrolase 4: entpd4 (113107450), 113039676.
* dUMP => dUDP. ATP + dUMP <=> ADP + dUDP (R02098, EC 2.7.4.9). Catalysed by dTMP kinase: 113050634, dtymk.
* dUMP => Deoxyuridine. dUMP + H2O <=> Deoxyuridine + Orthophosphate (R02102, EC 3.1.3.5, 3.1.3.89). Catalysed by 5'-nucleotidase: nt5c1aa, 113092332, 113106439, 113112628, 113054125, 113119465, 113119483, 113067078, 113121117, 113121195, 113056830, 113056907, 113069280, 113044415, 113097418, 113097420, 113109698, 113063383, nt5c1ab, 113088915, nt5m; 5'-deoxynucleotidase: 113075685, 113120447, 113051146; 5'-nucleotidase: 113037735, nt5e.
* Deoxyuridine => dUMP. ATP + Deoxyuridine <=> ADP + dUMP (R02099, EC 2.7.1.21). Catalysed by thymidine kinase: 113055550, 113055560, tk2 (113051575), 113111296, 113111308, 113106192.
* Deoxyuridine <=> Uracil. Deoxyuridine + Orthophosphate <=> Uracil + 2-Deoxy-D-ribose 1-phosphate (R02484, EC 2.4.2.3, 2.4.2.4). Catalysed by uridine phosphorylase: 113116310, upp2, upp1; thymidine phosphorylase: 113048301, tymp (113059166).
* dTMP => Thymidine. dTMP + H2O <=> Thymidine + Orthophosphate (R01569, EC 3.1.3.5, 3.1.3.89). Catalysed by 5'-nucleotidase: nt5c1aa, 113092332, 113106439, 113112628, 113054125, 113119465, 113119483, 113067078, 113121117, 113121195, 113056830, 113056907, 113069280, 113044415, 113097418, 113097420, 113109698, 113063383, nt5c1ab, 113088915, nt5m; 5'-deoxynucleotidase: 113075685, 113120447, 113051146; 5'-nucleotidase: 113037735, nt5e.
* Thymidine => dTMP. ATP + Thymidine <=> ADP + dTMP (R01567, EC 2.7.1.21). Catalysed by thymidine kinase: 113055550, 113055560, tk2, 113111296, 113111308, 113106192.
* Thymidine <=> Thymine + 2-Deoxy-D-ribose 1-phosphate. Thymidine + Orthophosphate <=> Thymine + 2-Deoxy-D-ribose 1-phosphate (R01570, EC 2.4.2.4). Catalysed by thymidine phosphorylase: 113048301, tymp.
* dTDP => dTMP. dTDP + H2O <=> dTMP + Orthophosphate (R02092, EC 3.6.1.5). Catalysed by apyrase: 113060097, entpd1, entpd8, 113050429, entpd3, 113111587.
* dTTP => dTDP. dTTP + H2O <=> dTDP + Orthophosphate (R02095, EC 3.6.1.5). Catalysed by apyrase: 113060097, entpd1, entpd8, 113050429, entpd3, 113111587.
* dTTP => dTMP. dTTP + H2O <=> dTMP + Diphosphate (R11323, EC 3.6.1.9, 3.6.1.-). Catalysed by ectonucleotide pyrophosphatase/phosphodiesterase family member 1/3: 113121219, 113062475, 113063407; putative bifunctional nucleoside triphosphate pyrophosphatase / methyltransferase: 113108478, 113108145.
* UTP => UDP. UTP + H2O <=> UDP + Orthophosphate (R00159, EC 3.6.1.5). Catalysed by apyrase: 113060097, entpd1, entpd8, 113050429, entpd3, 113111587.
* UTP => UMP. UTP + H2O <=> UMP + Diphosphate (R00662, EC 3.6.1.9, 3.6.1.-). Catalysed by ectonucleotide pyrophosphatase/phosphodiesterase family member 1/3: 113121219, 113062475, 113063407; putative bifunctional nucleoside triphosphate pyrophosphatase / methyltransferase: 113108478, 113108145.
* CTP => CMP. CTP + H2O <=> CMP + Diphosphate (R00515, EC 3.6.1.9, 3.6.1.-). Catalysed by ectonucleotide pyrophosphatase/phosphodiesterase family member 1/3: 113121219, 113062475, 113063407; putative bifunctional nucleoside triphosphate pyrophosphatase / methyltransferase: 113108478, 113108145.
* Cytidine => CMP. ATP + Cytidine <=> ADP + CMP (R00513, EC 2.7.1.48). Catalysed by uridine kinase: uckl1b, 113075738, uck2a, uckl1a, 113069933, 113051035, 113070287, 113071143, 113084140, 113038633, uck1, uck2b.
* CMP => Cytidine. CMP + H2O <=> Cytidine + Orthophosphate (R00511, EC 3.1.3.5, 3.1.3.91). Catalysed by 5'-nucleotidase: nt5c1aa, 113092332, 113106439, 113112628, 113054125, 113119465, 113119483, 113067078, 113121117, 113121195, 113056830, 113056907, 113069280, 113044415, 113097418, 113097420, 113109698, 113063383, nt5c1ab, 113088915, nt5m; 5'-nucleotidase: 113037735, nt5e; 7-methylguanosine nucleotidase: 113060031, 113119108, 113068360, 113116497.
* Cytidine => CMP. UTP + Cytidine <=> UDP + CMP (R00516). Catalysed by uridine kinase: uckl1b, 113075738, uck2a, uckl1a, 113069933, 113051035, 113070287, 113071143, 113084140, 113038633, uck1, uck2b.
* CMP <=> CDP. ATP + CMP <=> ADP + CDP (R00512, EC 2.7.4.14). Catalysed by UMP-CMP kinase: 113038039, cmpk1; UMP-CMP kinase 2, mitochondrial: 113060575, 113083470, cmpk2.
* CDP => CMP. CDP + H2O <=> CMP + Orthophosphate (R00514, EC 3.6.1.5). Catalysed by apyrase: 113060097, entpd1, entpd8, 113050429, entpd3, 113111587.
* dCTP => dCMP. dCTP + H2O <=> dCMP + Diphosphate (R01668, EC 3.6.1.12). Catalysed by dCTP diphosphatase: dctpp1 (113044140).
* dCMP => dUMP. dCMP + H2O <=> dUMP + Ammonia (R01663, EC 3.5.4.12). Catalysed by dCMP deaminase: dctd (113095023), 113109152.
* dCMP => Deoxycytidine. dCMP + H2O <=> Deoxycytidine + Orthophosphate (R01664, EC 3.1.3.5, 3.1.3.89). Catalysed by 5'-nucleotidase: nt5c1aa, 113092332, 113106439, 113112628, 113054125, 113119465, 113119483, 113067078, 113121117, 113121195, 113056830, 113056907, 113069280, 113044415, 113097418, 113097420, 113109698, 113063383, nt5c1ab, 113088915, nt5m; 5'-deoxynucleotidase: 113075685, 113120447, 113051146; 5'-nucleotidase: 113037735, nt5e.
* Deoxycytidine => dCMP. ATP + Deoxycytidine <=> ADP + dCMP (R01666, EC 2.7.1.74). Catalysed by deoxycitidine/deoxyadenosine/deoxyguanosine kinase: 113075727, 113079983, 113063768, 113038535, 113064339, 113038955, 113064402.
* dCMP <=> dCDP. ATP + dCMP <=> ADP + dCDP (R01665, EC 2.7.4.14). Catalysed by UMP-CMP kinase: 113038039, cmpk1; UMP-CMP kinase 2, mitochondrial: 113060575, 113083470, cmpk2.
* 2'-Deoxy-5-hydroxymethylcytidine-5'-diphosphate => 2'-Deoxy-5-hydroxymethylcytidine-5'-triphosphate. 2'-Deoxy-5-hydroxymethylcytidine-5'-diphosphate + ATP <=> 2'-Deoxy-5-hydroxymethylcytidine-5'-triphosphate + ADP (R00139, EC 2.7.4.6). Catalysed by nucleoside-diphosphate kinase: 113091783, nme4, 113067635, 113056076, 113068434, 113121045, 113121110, 113043634, 113050577, nme7, 113073839, 113046901, 113112093.
* Deoxycytidine => Deoxyuridine. Deoxycytidine + H2O <=> Deoxyuridine + Ammonia (R02485, EC 3.5.4.5). Catalysed by cytidine deaminase: cdaa (113041190), 113055108, 113071115, 113052201, 113052217, 113065304, 113105628.
* Cytidine => CMP. GTP + Cytidine <=> GDP + CMP (R00517, EC 2.7.1.48). Catalysed by uridine kinase: uckl1b, 113075738, uck2a, uckl1a, 113069933, 113051035, 113070287, 113071143, 113084140, 113038633, uck1, uck2b.
* Cytidine => CMP. dATP + Cytidine <=> dADP + CMP (R01548). Catalysed by uridine kinase: uckl1b, 113075738, uck2a, uckl1a, 113069933, 113051035, 113070287, 113071143, 113084140, 113038633, uck1, uck2b.
* Cytidine => Uridine. Cytidine + H2O <=> Uridine + Ammonia (R01878, EC 3.5.4.5). Catalysed by cytidine deaminase: cdaa, 113055108, 113071115, 113052201, 113052217, 113065304, 113105628.
* Cytidine => CMP. dGTP + Cytidine <=> dGDP + CMP (R02091). Catalysed by uridine kinase: uckl1b, 113075738, uck2a, uckl1a, 113069933, 113051035, 113070287, 113071143, 113084140, 113038633, uck1, uck2b.
* Cytidine => CMP. dCTP + Cytidine <=> dCDP + CMP (R02371). Catalysed by uridine kinase: uckl1b, 113075738, uck2a, uckl1a, 113069933, 113051035, 113070287, 113071143, 113084140, 113038633, uck1, uck2b.
* Cytidine => CMP. dUTP + Cytidine <=> dUDP + CMP (R02372). Catalysed by uridine kinase: uckl1b, 113075738, uck2a, uckl1a, 113069933, 113051035, 113070287, 113071143, 113084140, 113038633, uck1, uck2b.
* CTP => CDP. CTP + H2O <=> CDP + Orthophosphate (R00569, EC 3.6.1.5). Catalysed by apyrase: 113060097, entpd1, entpd8, 113050429, entpd3, 113111587.
* P1,P4-Bis(5'-uridyl) tetraphosphate => UTP. P1,P4-Bis(5'-uridyl) tetraphosphate + H2O <=> UTP + UMP (R00969, EC 3.6.1.17). Catalysed by bis(5'-nucleosidyl)-tetraphosphatase: nudt2 (113038843).
* Pseudouridine => Pseudouridine 5'-phosphate. ATP + Pseudouridine <=> ADP + Pseudouridine 5'-phosphate (R03315, EC 2.7.1.83). Catalysed by pseudouridylate synthase / pseudouridine kinase: zgc:136858.

Compounds on the reference map, across all species
UDP; DNA; RNA; CMP; CTP; L-Glutamine; UTP; Urea; beta-Alanine; UMP; Uracil; CDP; 5-Phospho-alpha-D-ribose 1-diphosphate; Carbamoyl phosphate; Thymine; Thymidine; 3-Oxopropanoate; dCMP; Orotate; Uridine; (S)-Dihydroorotate; dTDP; dTMP; dUMP; Cytosine; Malonate; 5,6-Dihydrouracil; N-Carbamoyl-L-aspartate; dCTP; dTTP; dUTP; Cytidine; Deoxyuridine; 2-Deoxy-D-ribose 1-phosphate; dCDP; Barbiturate; Deoxycytidine; 3',5'-Cyclic CMP; 3-Hydroxypropanoate; Orotidine 5'-phosphate; Pseudouridine 5'-phosphate; (R)-3-Amino-2-methylpropanoate; dUDP; 3'-UMP; Carbamate; Pseudouridine; Methylmalonate; 2',3'-Cyclic CMP; 2',3'-Cyclic UMP; 5-Methylcytosine; 3-Ureidopropionate; 5-Hydroxymethyldeoxycytidylate; 5-Methylbarbiturate; 3'-CMP; P1,P4-Bis(5'-uridyl) tetraphosphate; 2'-Deoxy-5-hydroxymethylcytidine-5'-diphosphate; 2'-Deoxy-5-hydroxymethylcytidine-5'-triphosphate; 3-Oxo-3-ureidopropanoate; (Z)-3-Ureidoacrylate peracid; (Z)-3-Peroxyaminoacrylate; Aminoacrylate; Ureidoacrylate; 3-Oxo-3-ureidoisobutyrate; (R)-5,6-Dihydrothymine; (R)-3-Ureidoisobutyrate; 3',5'-Cyclic UMP

Modules complete in this genome
* Pyrimidine degradation, uracil => beta-alanine, thymine => 3-aminoisobutanoate (M00046)
* Pyrimidine ribonucleotide biosynthesis, UMP => UDP/UTP,CDP/CTP (M00052)
* Deoxyribonucleotide biosynthesis, ADP/GDP/CDP/UDP => dATP/dGTP/dCTP/dUTP (M00053)
* Pyrimidine deoxyribonucleotide biosynthesis, UDP => dTTP (M00938)

Related pathways
* Pentose phosphate pathway; Arginine biosynthesis; Alanine, aspartate and glutamate metabolism; Valine, leucine and isoleucine degradation; beta-Alanine metabolism
